Non-phosphorylated Entner-Doudoroff pathway in Psychrobacter arcticus 273-4

Genome GCF_000012305.1 (Gammaproteobacteria); 4 of 11 orthologous groups present.

- Gdh, Glucose 1-dehydrogenase (COG1063; EC 1.1.1.47): PSYC_RS10400 (WP_011281263.1, 364 aa)
  (1) D-glucose + NADP(+) = D-glucono-1,5-lactone + NADPH + H(+). (2) D-glucose + NAD(+) = D-glucono-1,5-lactone + NADH + H(+)
- Gld, Glucose 1-dehydrogenase (COG2303; EC 1.1.5.9): PSYC_RS03800 (WP_011280009.1, 566 aa), PSYC_RS08375 (WP_011280878.1, 547 aa)
  a quinone + D-glucose = D-glucono-1,5-lactone + a quinol
- Gnl, Gluconolactonase (COG3386; EC 3.1.1.17): PSYC_RS04435 (WP_011280131.1, 299 aa)
  D-glucono-1,5-lactone + H2O = D-gluconate + H(+)
- GarK, Glycerate 2-kinase (COG1929; EC 2.7.1.165): PSYC_RS06960 (WP_011280612.1, 378 aa)
  (R)-glycerate + ATP = (2R)-2-phosphoglycerate + ADP + H(+)
Not found in this genome: GntK (COG3265), GntF (COG1070), Gad (COG4948), CutA (COG1529), CutB (COG1319), CutC (COG2080), GckA (COG2379)
